One subsystem of EMBL GEMs Mycobacterium chlorophenolicum DSM 43826, a genome-scale metabolic model of Mycobacterium chlorophenolicum DSM 43826: 3 reactions and 4 genes.
The model file names no subsystems; reactions are grouped by the subsystem or pathway that their identifiers have in BiGG, VMH, KEGG or MetaCyc, so a group may be only a fragment of its pathway.

reaction | equation | compartment | EC | gene rule | PMID
Murein polymerizing transglycosylase | 2 Undecaprenyl-diphospho-N-acetylmuramoyl-(N-acetylglucosamine)-L-ala-D-glu-meso-2,6-diaminopimeloyl-D-ala-D-ala [cytosol] => 2 H+ [cytosol] + 2 Undecaprenyl diphosphate [cytosol] + Two linked disacharide pentapeptide murein units (uncrosslinked, middle of chain) [periplasm] | several | - | WP_048472484.1 | -
Murein crosslinking transpeptidase 1A:(A2pm->D-ala) (periplasm) | Two linked disacharide pentapeptide murein units (uncrosslinked, middle of chain) => D-Alanine + Two disacharide linked murein units, pentapeptide crosslinked tetrapeptide (A2pm->D-ala) (middle of chain) | periplasm | - | WP_048472529.1 or WP_082169154.1 | -
Murein D,D-carboxypeptidase (murein5px4p) (periplasm) | H2O + Two disacharide linked murein units, pentapeptide crosslinked tetrapeptide (A2pm->D-ala) (middle of chain) => D-Alanine + Two disacharide linked murein units, tetrapeptide corsslinked tetrapeptide (A2pm->D-ala) (middle of chain) | periplasm | 3.4.16.4 | WP_048468697.1 | -

Subsystem: Murein Biosynthesis